Phenylalanine metabolism - Phycisphaera mikurensis
KEGG pathway phm00360
Organism: Phycisphaera mikurensis (Prokaryotes > Bacteria > Planctomycetota > Phycisphaera)
The steps and any description are KEGG's general ones. This genome's genes are matched to them by orthology.
Class: Metabolism > Amino acid metabolism

[Reactions]
  trans-Cinnamate => cis-3-(3-Carboxyethenyl)-3,5-cyclohexadiene-1,2-diol. trans-Cinnamate + Oxygen + NADH + H+ <=> cis-3-(3-Carboxyethenyl)-3,5-cyclohexadiene-1,2-diol + NAD+ (R06783, EC 1.14.12.19). Catalysed by 3-phenylpropionate/trans-cinnamate dioxygenase ferredoxin reductase component: PSMK_20850.
  Phenylpropanoate => cis-3-(Carboxy-ethyl)-3,5-cyclo-hexadiene-1,2-diol. Phenylpropanoate + Oxygen + NADH + H+ <=> cis-3-(Carboxy-ethyl)-3,5-cyclo-hexadiene-1,2-diol + NAD+ (R06782, EC 1.14.12.19). Catalysed by 3-phenylpropionate/trans-cinnamate dioxygenase ferredoxin reductase component: PSMK_20850.
  Phenylpyruvate <=> L-Phenylalanine. L-Phenylalanine + 2-Oxoglutarate <=> Phenylpyruvate + L-Glutamate (R00694, EC 2.6.1.1, 2.6.1.9). Catalysed by aspartate aminotransferase: aspC (PSMK_20790); histidinol-phosphate aminotransferase: hisC (PSMK_22180).
  D-Phenylalanine <=> Phenylpyruvate. D-Phenylalanine + 2-Oxoglutarate <=> Phenylpyruvate + D-Glutamate (R01582, EC 2.6.1.21). Catalysed by D-alanine transaminase: PSMK_17250.
  L-Phenylalanine => 2-Phenylacetamide. L-Phenylalanine + Oxygen <=> 2-Phenylacetamide + CO2 (R00698, EC 1.11.1.21). Catalysed by catalase-peroxidase: katG (PSMK_21060).
